L-serine biosynthesis II

Organism: Medicago truncatula
Source: MtruncatulaCyc table of 20230103 (computationally predicted pathway/genome database)

Identifier: PWY-8011
Synonyms: glycerate–serine pathway
Pathway class: L-serine Biosynthesis
Linked pathways: 3-phospho-D-glycerate -> glycolysis IV
Expected taxonomic range: Viridiplantae
Expected taxonomic range: Viridiplantae
References: PMID 29593770, 10970181, 9177031, 21205613, 23098902, 13385257, 4315933

Summary (from the reference record of this pathway):
General Background L-serine biosynthesis is a major metabolic pathway in many organisms. Its end product, L-serine, is not only used in protein synthesis, but also as a precursor for the biosynthesis of glycine, cysteine, tryptophan, and phospholipids. In addition, it directly or indirectly serves as a source of one-carbon units for the biosynthesis of various compounds. Three different L-serine biosynthetic pathways operate in plants. The best studied pathway occurs in relation to photorespiration, where serine is formed from two molecules of glycine. Another pathway, which operates in plastids and forms 3-phosphooxypyruvate as an intermediate, is described in L-serine biosynthesis I. The third pathway, described here, is initiated in the cytosol and involves a (R)-glycerate intermediate. Sbout This Pathway The glycerate–serine pathway is initiated in the cytosol by the enzyme EC 3.1.3.38, 3-phosphoglycerate phosphatase (PGA phosphatase). This enzyme, which has been described in 1971 [PMID 10970181], has not been studied since and the gene encoding it is not known yet. The enzyme has a broad specificity, but 3-phospho-D-glycerate is its preferred substrate. It is confined to the cytosol and is active at low pH (optimum pH 5.9). Its activity was found high in a C4 plant (sorghum), where serine formation via the photorespiratory pathway is very limited due to a low or absent photorespiration. So far PGA phosphatase has only been reported from plants. The second step of the pathway is catalyzed by isoforms of glycerate dehydrogenase/hydroxypyruvate reductases (HPRs). Three isoforms of hydroxypyruvate reductase have been described in plants - a peroxisomal form (HPR1) [PMID 9177031], a cytosolic form (HPR2) [PMID 3548703, 3281657, 16667010, 2039466, 18952776], and a plastidal form (HPR3) [PMID 16666441, 21205613]. While the cytosolic isoform is the most relevant to this cytosolic pathway, it is not impossible that the pathway occurs under certain conditions also in the peroxisome or plastid [PMID 29593770]. Enzymes catalyzing the last step of the pathway, aminotransferases that form L-serine from hydroxypyruvate, exist in the peroxisome, cytosol and plastid [PMID 21205613]. The reaction can proceed with either L-alanine (EC 2.6.1.51, serine—pyruvate transaminase) or glycine (EC 2.6.1.45, serine—glyoxylate transaminase) as the amino group donor. The Arabidopsis enzyme AGT1, which is classified as EC 2.6.1.14, asparagine—oxo-acid transaminase, can transaminate hydroxypyruvate using L-alanine, L-asparagine, glycine and other amino acids [PMID 23098902]. While the first enzyme of the pathway has so far been described only from plants, the later steps of the pathway, resulting in the production of L-serine from (R)-glycerate, have been described from animals [PMID 13385257] and bacteria [PMID 4315933].

Steps:
1. H2O + 3-phospho-D-glycerate => D-glycerate + phosphate (EC 3.1.3.38; 3-PHOSPHOGLYCERATE-PHOSPHATASE-RXN; location: periplasm (sensu Gram-negative Bacteria))
   no enzyme is linked to this step in the database
2. D-glycerate + NAD(P)+ => hydroxypyruvate + NAD(P)H + H+ (EC 1.1.1.81; HYDROXYPYRUVATE-REDUCTASE-RXN)
   enzyme: hydroxypyruvate reductase, encoded by MtrunA17_Chr1g0210971, MtrunA17_Chr4g0004721, MtrunA17_Chr7g0246361, MtrunA17_Chr8g0351111, MtrunA17_Chr8g0351121, MtrunA17_Chr8g0351141
3. L-alanine + hydroxypyruvate <=> pyruvate + L-serine (EC 2.6.1.51; SERINE--PYRUVATE-AMINOTRANSFERASE-RXN)
   enzyme: serine--pyruvate aminotransferase, encoded by MtrunA17_Chr3g0095111, MtrunA17_Chr5g0442131
4. hydroxypyruvate + glycine <=> glyoxylate + L-serine (EC 2.6.1.45; SERINE--GLYOXYLATE-AMINOTRANSFERASE-RXN)
   enzyme: serine-glyoxylate aminotransferase, encoded by MtrunA17_Chr3g0095111, MtrunA17_Chr5g0428161, MtrunA17_Chr5g0428171, MtrunA17_Chr5g0442131, MtrunA17_Chr5g0445291, MtrunA17_Chr5g0445301
   follows step 2

Genes (12): MtrunA17_Chr1g0210971, MtrunA17_Chr4g0004721, MtrunA17_Chr7g0246361, MtrunA17_Chr8g0351111, MtrunA17_Chr8g0351121, MtrunA17_Chr8g0351141, MtrunA17_Chr3g0095111, MtrunA17_Chr5g0442131, MtrunA17_Chr5g0428161, MtrunA17_Chr5g0428171, MtrunA17_Chr5g0445291, MtrunA17_Chr5g0445301
